Carbohydrate-active enzymes of one genome, by CAZy family (locus or protein name [GenBank protein]).
Glycoside Hydrolases (GH) in 15 proteins; GlycosylTransferases (GT) in 22 proteins; Polysaccharide Lyases (PL) in 1 proteins; Carbohydrate Esterases (CE) in 2 proteins; Carbohydrate-Binding Modules (CBM) in 6 proteins

GH1 (2): AYM14_01380 [AQQ85798.1]; AYM14_12155 [AQQ87821.1]
GH13 (2): AYM14_08010 [AQQ87068.1]; AYM14_02395 [AQQ85992.1]
GH32 (1): AYM14_11270 [AQQ87663.1]
GH73 (5): AYM14_09315 [AQQ87320.1]; AYM14_05190 [AQQ86519.1]; AYM14_09720 [AQQ87400.1]; AYM14_14655 [AQQ88305.1]; AYM14_12775 [AQQ87942.1]
GH170 (1): AYM14_01005 [AQQ85725.1]
GHnc (4): AYM14_07660 [AQQ87002.1]; AYM14_10900 [AQQ87591.1]; AYM14_14225 [AQQ88224.1]; AYM14_11605 [AQQ87722.1]
GT2 (5): AYM14_14765 [AQQ88327.1]; AYM14_14195 [AQQ88218.1]; AYM14_03410 [AQQ86173.1]; AYM14_01340 [AQQ85790.1]; AYM14_03750 [AQQ86240.1]
GT4 (8): AYM14_00685 [AQQ85665.1]; AYM14_00855 [AQQ85696.1]; AYM14_07415 [AQQ86954.1]; AYM14_02970 [AQQ86087.1]; AYM14_02965 [AQQ86086.1]; AYM14_14675 [AQQ88309.1]; AYM14_05100 [AQQ86501.1]; AYM14_00840 [AQQ85693.1]
GT8 (1): AYM14_14670 [AQQ88308.1]
GT26 (1): AYM14_03390 [AQQ86169.1]
GT28 (2): AYM14_07195 [AQQ86912.1]; AYM14_04990 [AQQ86482.1]
GT51 (3): AYM14_09140 [AQQ87287.1]; AYM14_07375 [AQQ86946.1]; AYM14_10460 [AQQ87504.1]
GT119 (2): AYM14_05505 [AQQ86582.1]; AYM14_11540 [AQQ87709.1]
PL8 (1): AYM14_12230 [AQQ87834.1]
CE4 (1): AYM14_14775 [AQQ88329.1]
CE9 (1): AYM14_03735 [AQQ86237.1]
CBM50 (4): AYM14_07545 [AQQ86979.1]; AYM14_00580 [AQQ85644.1]; AYM14_06225 [AQQ86723.1]; AYM14_04035 [AQQ86294.1]
CBM50+CBM50 (1): AYM14_03540 [AQQ86199.1]
CBM50+CBM50+CBM50 (1): AYM14_02340 [AQQ85982.1]

Name of this entry: Staphylococcus aureus USA300-SUR2.